A KEGG organism pathway
Organism: Drosophila melanogaster (fruit fly) (Eukaryotes > Animals > Insects > Diptera)
Projected from a reference pathway through KEGG orthologs, so not all of it need apply to this organism.

[Interactions and regulation]
  Acetylcholine activates mAChR-C/mAChR-A/mAChR-B.
  Dopamine activates Dop1R2/Dop2R/Dop1R1.
  deltaTry group (deltaTry, thetaTry, 2R:complement(11340513..>11341423) etaTry, zetaTry, betaTry, alphaTry, epsilonTry, CG30025, gammaTry, CG30031, 3L:complement(<3203675..>3204448) CG33159, 3L:complement(3205539..>3206363) CG33160, iotaTry, Try29F, Dmel_CG12350 [PRSS1_2_3], Dmel_CG12388 [PRSS1_2_3]) activates baz.
  Calcitonin activates Dh31-R.
  N-Acetylaspartylglutamate activates Nmdar1/Nmdar2.
  4-Aminobutanoate activates Rdl group (Rdl, Lcch3, Grd, CG8916).
  Serotonin activates 5-HT2A group (5-HT2A, 5-HT7, 5-HT1B, 5-HT1A, 5-HT2B).
  L-Glutamate activates Nmdar1/Nmdar2.
  L-Aspartate activates Nmdar1/Nmdar2.
  L-Cysteate activates Nmdar1/Nmdar2.
  L-Homocysteic acid activates Nmdar1/Nmdar2.
  Unknown Gpa2/Gpb5 activates Lgr1.
  Bombesin activates CCHa2-R/CCHa1-R.
  Porphyrin activates Tspo.
  L-Glutamate/L-Aspartate/L-Cysteate activates mGluR.
  Adenosine activates AdoR.
  4-Aminobutanoate activates GABA-B-R1/GABA-B-R3/GABA-B-R2.

[Genes]
  Rdl (Dmel_CG10537): resistant to dieldrin, isoform F [K05181]
  5-HT2A (Dmel_CG1056): 5-hydroxytryptamine (serotonin) receptor 2A, isoform H [K04157]
  SIFaR (Dmel_CG10823): SIFamide receptor, isoform C [K08375]
  mGluR (Dmel_CG11144): metabotropic glutamate receptor, isoform B [K04606]
  5-HT7 (Dmel_CG12073): 5-hydroxytryptamine (serotonin) receptor 7, isoform B [K04163]
  Dmel_CG12350: lambdaTry [K01312; EC 3.4.21.4]
  deltaTry (Dmel_CG12351): deltaTrypsin [K01312; EC 3.4.21.4]
  Dh44-R2 (Dmel_CG12370): diuretic hormone 44 receptor 2, isoform B [K04578]
  thetaTry (Dmel_CG12385): thetaTrypsin [K01312; EC 3.4.21.4]
  2R:complement(11340513..>11341423) etaTry (Dmel_CG12386): etaTrypsin [K01312; EC 3.4.21.4]
  zetaTry (Dmel_CG12387): zetaTrypsin [K01312; EC 3.4.21.4]
  Dmel_CG12388: kappaTry [K01312; EC 3.4.21.4]
  mAChR-C (Dmel_CG12796): muscarinic acetylcholine Receptor, C-type [K04134]
  CapaR (Dmel_CG14575): capability receptor, isoform B [K05052]
  CCHa2-R (Dmel_CG14593): CCHamide-2 receptor, isoform A [K04170]
  5-HT1B (Dmel_CG15113): 5-hydroxytryptamine (serotonin) receptor 1B, isoform A [K04153]
  GABA-B-R1 (Dmel_CG15274): metabotropic GABA-B receptor subtype 1, isoform C [K04615]
  c-cup (Dmel_CG15623): calcutta cup [K17278]
  5-HT1A (Dmel_CG16720): 5-hydroxytryptamine (serotonin) receptor 1A, isoform B [K04153]
  CG16957 (Dmel_CG16957): uncharacterized protein, isoform B [K17278]
  Lcch3 (Dmel_CG17336): Ligand-gated chloride channel homolog 3 [K05181]
  Unknown Gpa2 (Dmel_CG17878): glycoprotein hormone alpha 2 [K25483]
  betaTry (Dmel_CG18211): betaTrypsin, isoform B [K01312; EC 3.4.21.4]
  alphaTry (Dmel_CG18444): alphaTrypsin [K01312; EC 3.4.21.4]
  epsilonTry (Dmel_CG18681): epsilonTrypsin [K01312; EC 3.4.21.4]
  Dop1R2 (Dmel_CG18741): dopamine 1-like receptor 2, isoform B [K04148]
  Tspo (Dmel_CG2789): translocator protein [K05770]
  Nmdar1 (Dmel_CG2902): NMDA receptor 1 [K05208]
  CG30025 (Dmel_CG30025): uncharacterized protein [K01312; EC 3.4.21.4]
  gammaTry (Dmel_CG30028): gammaTrypsin [K01312; EC 3.4.21.4]
  CG30031 (Dmel_CG30031): uncharacterized protein [K01312; EC 3.4.21.4]
  CCHa1-R (Dmel_CG30106): CCHamide-1 receptor [K04170]
  GABA-B-R3 (Dmel_CG3022): metabotropic GABA-B receptor subtype 3, isoform C [K04615]
  Lgr3 (Dmel_CG31096): Leucine-rich repeat-containing G protein-coupled receptor 3 [K04307]
  t-cup (Dmel_CG31858): tetleys-cup [K17278]
  CCKLR-17D3 (Dmel_CG32540): Cholecystokinin-like receptor at 17D3 [K04194]
  Dh31-R (Dmel_CG32843): diuretic hormone 31 receptor, isoform B [K04577]
  3L:complement(<3203675..>3204448) CG33159 (Dmel_CG33159): uncharacterized protein [K01312; EC 3.4.21.4]
  3L:complement(3205539..>3206363) CG33160 (Dmel_CG33160): uncharacterized protein [K01312; EC 3.4.21.4]
  CCAP-R (Dmel_CG33344): crustacean cardioactive peptide receptor, isoform C [K08376]
  Nmdar2 (Dmel_CG33513): NMDA receptor 2, isoform C [K05210]
  Dop2R (Dmel_CG33517): dopamine 2-like receptor, isoform H [K04145]
  CG34458 (Dmel_CG34458): uncharacterized protein [K01312; EC 3.4.21.4]
  Gpb5 (Dmel_CG40041): glycoprotein hormone beta 5, isoform D [K25484]
  X:complement(18707494..>18726572) CCKLR-17D1 (Dmel_CG42301): Cholecystokinin-like receptor at 17D1 [K04194]
  5-HT2B (Dmel_CG42796): 5-hydroxytryptamine (serotonin) receptor 2B, isoform E [K04157]
  mAChR-A (Dmel_CG4356): muscarinic acetylcholine Receptor, A-type, isoform B [K04131]
  GluRIB (Dmel_CG43743): glutamate receptor IB, isoform B [K05199]
  TkR86C (Dmel_CG6515): Tachykinin-like receptor at 86C, isoform A [K04224]
  GABA-B-R2 (Dmel_CG6706): metabotropic GABA-B receptor subtype 2, isoform C [K04615]
  Grd (Dmel_CG7446): glycine receptor [K05175]
  Lgr1 (Dmel_CG7665): Leucine-rich repeat-containing G protein-coupled receptor 1, isoform A [K04249]
  iotaTry (Dmel_CG7754): iotaTrypsin [K01312; EC 3.4.21.4]
  TkR99D (Dmel_CG7887): Tachykinin-like receptor at 99D, isoform A [K04224]
  mAChR-B (Dmel_CG7918): muscarinic acetylcholine Receptor, B-type, isoform B [K04131]
  Dh44-R1 (Dmel_CG8422): diuretic hormone 44 receptor 1 [K04578]
  GluRIA (Dmel_CG8442): glutamate receptor IA [K05199]
  PK2-R1 (Dmel_CG8784): pyrokinin 2 receptor 1 [K05052]
  PK2-R2 (Dmel_CG8795): pyrokinin 2 receptor 2, isoform A [K05052]
  CG8916 (Dmel_CG8916): uncharacterized protein, isoform C [K05175]
  MSBP (Dmel_CG9066): membrane steroid binding protein, isoform B [K17278]
  Try29F (Dmel_CG9564): trypsin 29F, isoform D [K01312; EC 3.4.21.4]
  Dop1R1 (Dmel_CG9652): dopamine 1-like receptor 1, isoform D [K04144]
  AdoR (Dmel_CG9753): adenosine receptor, isoform B [K04266]
  PK1-R (Dmel_CG9918): pyrokinin 1 receptor, isoform D [K05052]

[Compounds on the reference map, across all species]
ATP; ADP; UDP; L-Glutamate; Glycine; L-Aspartate; UTP; beta-Alanine; Adenosine; Taurine; 4-Aminobutanoate; Histamine; Tryptamine; Progesterone; Tyramine; L-Cysteate; L-Noradrenaline; Prostaglandin E2; Prostaglandin F2alpha; 1-Acyl-sn-glycerol 3-phosphate; Prostaglandin D2; Cortisol; Serotonin; L-Adrenaline; Sphinganine 1-phosphate; Prostaglandin I2; Morphine; Melatonin; Thyroxine; Acetylcholine; Leukotriene B4; Leukotriene C4; Thromboxane A2; Triiodothyronine; Dopamine; Octopamine; 2-Acetyl-1-alkyl-sn-glycero-3-phosphocholine; Porphyrin; Leukotriene D4; Leukotriene E4; Sphingosine 1-phosphate; Lipoxin A4; Calcitonin; Anandamide; N-Acetylaspartylglutamate; N-Arachidonyldopamine; N-Oleoyldopamine; 2-Arachidonoylglycerol; Endomorphin-1; Endomorphin-2; Bombesin; L-Homocysteic acid; Palmitoylethanolamide

The pathway described above: Neuroactive ligand-receptor interaction - Drosophila melanogaster (fruit fly)
KEGG pathway dme04080
Class: Environmental Information Processing > Signaling molecules and interaction
